One subsystem of EMBL GEMs Alicyclobacillus herbarius DSM 13609, a genome-scale metabolic model of Alicyclobacillus herbarius DSM 13609: 13 reactions and 17 genes.
The model file names no subsystems; reactions are grouped by the subsystem or pathway that their identifiers have in BiGG, VMH, KEGG or MetaCyc, so a group may be only a fragment of its pathway.

1. Fumarase, EC 4.2.1.2
   Fumarate + H2O <=> L-Malate  (cytosol)
   Genes: WP_035453566.1

2. Malate dehydrogenase, EC 1.1.1.37
   L-Malate + NAD+ <=> H+ + NADH + Oxaloacetate  (cytosol)
   Genes: WP_026961263.1 or WP_026963144.1

3. Citrate synthase, EC 2.3.3.3
   Acetyl-CoA + H2O + Oxaloacetate => Citrate + CoA + H+  (cytosol)
   Genes: WP_026960775.1

4. Aconitase, EC 4.2.1.3
   Citrate <=> Isocitrate  (cytosol)
   Genes: WP_026961881.1

5. Aconitase (half-reaction B, Isocitrate hydro-lyase), EC 4.2.1.3
   Cis-Aconitate + H2O <=> Isocitrate  (cytosol)
   Genes: WP_026961881.1

6. Isocitrate dehydrogenase (NADP), EC 1.1.1.42
   Isocitrate + NADP+ <=> 2-Oxoglutarate + CO2 + NADPH  (cytosol)
   Genes: WP_026961264.1 or WP_026962166.1

7. 2-Oxogluterate dehydrogenase, EC 2.3.1.61
   2-Oxoglutarate + CoA + NAD+ => CO2 + NADH + Succinyl-CoA  (cytosol)
   Genes: WP_026960812.1 and WP_026960813.1 and WP_026962170.1

8. Succinyl-CoA synthetase (ADP-forming), EC 6.2.1.5
   ATP + CoA + Succinate <=> ADP + Phosphate + Succinyl-CoA  (cytosol)
   Genes: WP_026962108.1 and WP_026962109.1

9. 2 oxoglutarate decarboxylase, EC 4.1.1.71
   2-Oxoglutarate + H+ => CO2 + Succinic semialdehyde  (cytosol)
   Genes: WP_051343766.1

10. Aconitase (half-reaction A, Citrate hydro-lyase), EC 4.2.1.3
   Citrate <=> Cis-Aconitate + H2O  (cytosol)
   Genes: WP_026961881.1

11. Malate dehydrogenase (ubiquinone 8 as acceptor)
   L-Malate + Ubiquinone-8 => Oxaloacetate + Ubiquinol-8  (cytosol)
   Genes: WP_026963119.1

12. Malate dehydrogenase (menaquinone 8 as acceptor)
   L-Malate + Menaquinone 8 => Menaquinol 8 + Oxaloacetate  (cytosol)
   Genes: WP_026963119.1

13. Succinate dehydrogenase, EC 1.3.5.1
   FADH2 + Fumarate => FAD + Succinate  (cytosol)
   Genes: WP_026961162.1 and WP_026961163.1 and WP_026961164.1

Genes: WP_026961881.1, WP_026960812.1, WP_026960813.1, WP_026962170.1, WP_026960775.1, WP_035453566.1, WP_026961264.1, WP_026962166.1, WP_026961263.1, WP_026963144.1, WP_026963119.1, WP_051343766.1, WP_026961162.1, WP_026961163.1, WP_026961164.1, WP_026962108.1, WP_026962109.1

Subsystem: Citric Acid Cycle